Organism: Sulfuracidifex metallicus DSM 6482 = JCM 9184. Proteins placed by automatic annotation (unreviewed entries).

Sub-pathway: L-homoserine from L-aspartate
Step 1 of 3: aspartate kinase (EC 2.7.2.4). Genes: GC250_00400 (A0A6A9QJQ9)
  L-aspartate + ATP = 4-phospho-L-aspartate + ADP [RHEA:23776]

Not placed at a step:
Other members. Genes: GC250_01655 (A0A6A9QJ07), metE (GC250_02160, A0A6A9QR52)

Pathway: L-methionine biosynthesis via de novo pathway (amino-acid biosynthesis) in Sulfuracidifex metallicus DSM 6482 = JCM 9184.
